Path2Models BMID000000140991: Lysine degradation
Organism: Schistosoma mansoni
8 reactions and 18 genes.
The model assigns no subsystems; reactions are grouped by the KEGG pathway of their KEGG reaction, so a group may be only a fragment of its pathway. Arrows are two-way because the pipeline did not curate directions.

reaction | equation | compartment | EC | gene rule | PMID
UDPgalactose:procollagen-5-hydroxy-L-lysine D-galactosyltransferase | H(+) + UDP + procollagen 5-(D-galactosyloxy)-L-lysine ⇌ UDP-alpha-D-galactose + a [procollagen]-5-hydroxy-L-lysine | intracellular | 2.4.1.50 | Smp_058670 | -
S-adenosyl-L-methionine:cytochrome-c-L-lysine N6-methyltransferase | S-adenosyl-L-homocysteine + Protein N6,N6,N6-trimethyl-L-lysine ⇌ S-adenosyl-L-methionine + protein N6,N6-dimethyl-L-lysine | intracellular | 2.1.1.43, 2.1.1.59, 2.1.1.60 | Smp_027300 or Smp_043580 or Smp_055310 or Smp_062530 or Smp_133910 or Smp_140390_2 or Smp_150850_1 or Smp_150850_2 or Smp_160700 or Smp_161010 or Smp_165000 | -
S-adenosyl-L-methionine:cytochrome-c-L-lysine N6-methyltransferase | S-adenosyl-L-homocysteine + protein N6,N6-dimethyl-L-lysine ⇌ S-adenosyl-L-methionine + Protein N6-methyl-L-lysine | intracellular | 2.1.1.43, 2.1.1.59, 2.1.1.60 | Smp_027300 or Smp_043580 or Smp_055310 or Smp_062530 or Smp_133910 or Smp_140390_2 or Smp_150850_1 or Smp_150850_2 or Smp_160700 or Smp_161010 or Smp_165000 | -
R03875 | H(+) + S-adenosyl-L-homocysteine + Protein N6-methyl-L-lysine ⇌ S-adenosyl-L-methionine + Protein lysine | intracellular | 2.1.1.43, 2.1.1.59, 2.1.1.60 | Smp_027300 or Smp_043580 or Smp_055310 or Smp_062530 or Smp_133910 or Smp_140390_2 or Smp_150850_1 or Smp_150850_2 or Smp_160700 or Smp_161010 or Smp_165000 | -
2-Oxoadipate:lipoamde 2-oxidoreductase(decarboxylating and acceptor-succinylating) | 2 H(+) + 2-oxoadipate(2-) + Enzyme N6-(lipoyl)lysine ⇌ CO(2) + [Dihydrolipoyllysine-residue succinyltransferase] S-glutaryldihydrolipoyllysine | intracellular | 1.2.4.2 | Smp_044970 | -
Glutaryl-CoA:dihydrolipoamide S-succinyltransferase | dihydrolipoylprotein + glutaryl-CoA(5-) ⇌ CoA + [Dihydrolipoyllysine-residue succinyltransferase] S-glutaryldihydrolipoyllysine | intracellular | 2.3.1.61 | Smp_104330 | -
4-Trimethylammoniobutanal:NAD+ 1-oxidoreductase | H2O + NAD(+) + 4-trimethylammoniobutanal ⇌ 2 H(+) + NADH(2-) + 4-(trimethylammonio)butanoate | intracellular | 1.2.1.3, 1.2.1.47 | Smp_022960 or Smp_050390 or Smp_172730 | -
L-2-Aminoadipate-6-semialdehyde:NADP+ 6-oxidoreductase | H2O + allysine zwitterion + NADP(+) ⇌ 2 H(+) + L-2-aminoadipate + NADPH | intracellular | 1.2.1.31 | MetaCyc_SMP_063390_MONOMER | -